AGORA2 Staphylococcus haemolyticus R1P1: Miscellaneous
Organism: Staphylococcus haemolyticus R1P1
13 reactions and 27 genes.

reaction | equation | compartment | EC | gene rule | PMID
AAPAT: ADP:alpha-D-aldose-1-phosphate adenylyltransferase | ADP + beta-L-Aldose 1-phosphate <=> ADP-aldose + phosphate | cytosol | - | WP_016930654.1 | -
AMDH: Amide hydrolase | Amide + H2O <=> R total + Ammonium | cytosol | - | (O5S_RS0103010 or O5S_RS0100085 or O5S_RS0104355 or WP_016930777.1) or (WP_016931032.1 or WP_016930595.1 or O5S_RS0106000 or O5S_RS0100870) | -
GLYALDPP: D-Glyceraldehyde 3-phosphate phosphatase | L-arginine + Glyceraldehyde 3-phosphate <=> H+ + L-N2-(2-Carboxyethyl)arginine + phosphate | cytosol | - | WP_016931214.1 or O5S_RS0108610 or O5S_RS0108730 or murA [WP_011275222.1] | -
HMR_9549: S-Adenosyl-L-Methionine:2- (3-Carboxy-3-Aminopropyl)-L-Histidine Methyltransferase | Peptide-2-[3-Carboxy-3-(Methylammonio)Propyl]-L-Histidine + S-Adenosyl-L-homocysteine + H+ <=> Peptide-2-(3-Carboxy-3-Aminopropyl)-L-Histidine + S-Adenosyl-L-methionine | cytosol | 2.1.1.98 | gcvT [WP_011275675.1] | -
OACL: 2-Oxo-acid carboxy-lyase | 2-Oxocarboxylate + H+ <=> Aldehyde + CO2 | cytosol | - | O5S_RS0101210 or WP_011274702.1 | -
POHNADOR: primary_alcohol:NAD+ oxidoreductase | Primary alcohol + NAD+ <=> Aldehyde + H+ + NADH | cytosol | - | O5S_RS0101195 or EQ029_RS03695 [WP_011275164.1] or WP_016930632.1 | -
OHNADOR: alcohol:NAD+ oxidoreductase | 2-Hydroxymethylnaphthalene + NAD+ <=> 2-Naphthaldehyde + H+ + NADH | cytosol | - | WP_016930632.1 or O5S_RS0101195 or EQ029_RS03695 [WP_011275164.1] | -
OHOR: alcohol:NAD+ oxidoreductase | 1-Hydroxymethylnaphthalene + NAD+ <=> 1-Naphthaldehyde + H+ + NADH | cytosol | - | EQ029_RS03695 [WP_011275164.1] or O5S_RS0101195 or WP_016930632.1 | -
PPH: [Acetyl-CoA carboxylase] phosphate phosphohydrolase | [Acetyl-CoA carboxylase] phosphate + H2O <=> [Acetyl-CoA carboxylase] + H+ + phosphate | cytosol | - | EQ029_RS04800 [WP_011275379.1] or WP_011275231.1 | -
PRDX: Peroxidase (Multiple Substrates) | Hydrogen peroxide + methanol => formaldehyde + 2 H2O | cytosol | 1.11.1.21, 1.11.1.6, 1.11.1.7 | (EQ029_RS07360 [WP_016931074.1] or O5S_RS0106500) or efeB [WP_016930743.1] | -
SOHOR: Secondary_alcohol:NAD+ oxidoreductase | Secondary alcohol + NAD+ <=> H+ + Ketone + NADH | cytosol | - | O5S_RS0101195 or EQ029_RS03695 [WP_011275164.1] or WP_016930632.1 | -
r0610: CTP:D-Tagatose 6-Phosphate 1-Phosphotransferase | D-tagatofuranose 6-phosphate(2-) + CTP <=> D-tagatofuranose 1,6-bisphosphate(4-) + CDP + H+ | cytosol | - | EQ029_RS10880 [WP_011276689.1] or O5S_RS0111540 or O5S_RS0111535 | -
r0611: ITP:D-Tagatose 6-Phosphate 1-Phosphotransferase | D-tagatofuranose 6-phosphate(2-) + ITP(3-) <=> D-tagatofuranose 1,6-bisphosphate(4-) + H+ + IDP(3-) | cytosol | - | O5S_RS0111540 or O5S_RS0111535 or EQ029_RS10880 [WP_011276689.1] | -